Multi-process regulation > Programmed Cell Death (PCD) system > CPR5-CKI signalling pathway > regulatory nucleoporin (CPR5)
Cucumis sativus, MapMan bin assignment (MapMan store resource 536)

Identifier: 27.2.7.1
Parent bin: Multi-process regulation > Programmed Cell Death (PCD) system > CPR5-CKI signalling pathway

Genes assigned to this bin (1):
- csav3_6g045960
